A KEGG organism pathway
Organism: Streptomyces caniscabiei (Prokaryotes > Bacteria > Actinomycetota > Streptomyces)
Genes are placed on KEGG's reference pathway by orthology. The organism may not use every step.

Reaction sequence 1
1. dTDP-4-oxo-6-deoxy-D-glucose => dTDP-3,4-dioxo-2,6-dideoxy-D-glucose. dTDP-4-oxo-6-deoxy-D-glucose <=> dTDP-3,4-dioxo-2,6-dideoxy-D-glucose + H2O (R05518, EC 4.2.1.159). Catalysed by dTDP-4-dehydro-6-deoxy-alpha-D-glucopyranose 2,3-dehydratase: IHE65_08890.
2. dTDP-3,4-dioxo-2,6-dideoxy-D-glucose => dTDP-4-oxo-2,6-dideoxy-D-allose. dTDP-3,4-dioxo-2,6-dideoxy-D-glucose + NADPH + H+ <=> dTDP-4-oxo-2,6-dideoxy-D-allose + NADP+ (R11051, EC 1.1.1.-). Catalysed by NDP-hexose C3-ketoreductase / dTDP-4-oxo-2-deoxy-alpha-D-pentos-2-ene 2,3-reductase: IHE65_08955.
3. dTDP-4-oxo-2,6-dideoxy-D-allose => dTDP-3-methyl-4-oxo-2,6-dideoxy-D-glucose. S-Adenosyl-L-methionine + dTDP-4-oxo-2,6-dideoxy-D-allose <=> S-Adenosyl-L-homocysteine + dTDP-3-methyl-4-oxo-2,6-dideoxy-D-glucose (R08933, EC 2.1.1.-). Catalysed by NDP-4-keto-2,6-dideoxyhexose 3-C-methyltransferase: IHE65_08960.
4. dTDP-3-methyl-4-oxo-2,6-dideoxy-D-glucose <=> dTDP-3-methyl-4-oxo-2,6-dideoxy-L-allose (R08934, EC 5.1.3.-). Catalysed by NDP-hexose 5-epimerase: IHE65_08990.
5. dTDP-3-methyl-4-oxo-2,6-dideoxy-L-allose => dTDP-L-mycarose. dTDP-3-methyl-4-oxo-2,6-dideoxy-L-allose + NADPH + H+ <=> dTDP-L-mycarose + NADP+ (R06436, EC 1.1.1.-). Catalysed by dTDP-4-keto-6-deoxy-L-hexose 4-reductase: IHE65_08950.

Reaction sequence 2
1. dTDP-4-oxo-6-deoxy-D-glucose <=> dTDP-3-oxo-6-deoxy-D-glucose (R06424, EC 5.3.2.4). Catalysed by TDP-4-oxo-6-deoxy-alpha-D-glucose-3,4-oxoisomerase: IHE65_08870.
2. dTDP-3-oxo-6-deoxy-D-glucose => dTDP-3-amino-3,6-dideoxy-D-glucose. dTDP-3-oxo-6-deoxy-D-glucose + L-Glutamate <=> dTDP-3-amino-3,6-dideoxy-D-glucose + 2-Oxoglutarate (R06423, EC 2.6.1.89). Catalysed by dTDP-3-amino-3,6-dideoxy-alpha-D-glucopyranose transaminase: IHE65_08875.
3. dTDP-3-amino-3,6-dideoxy-D-glucose => dTDP-D-mycaminose. dTDP-3-amino-3,6-dideoxy-D-glucose + 2 S-Adenosyl-L-methionine <=> dTDP-D-mycaminose + 2 S-Adenosyl-L-homocysteine + 2 H+ (R06439, EC 2.1.1.235). Catalysed by dTDP-3-amino-3,6-dideoxy-alpha-D-glucopyranose N,N-dimethyltransferase: IHE65_08835.

Reaction sequence 3 (genes listed for only part of it)
1. dTDP-4-oxo-6-deoxy-D-glucose => dTDP-3,4-dioxo-2,6-dideoxy-D-glucose. Reaction R05518 (IHE65_08890), as in step 1 of reaction sequence 1.
2. dTDP-3,4-dioxo-2,6-dideoxy-D-glucose => dTDP-4-oxo-2,6-dideoxy-D-glucose. dTDP-3,4-dioxo-2,6-dideoxy-D-glucose + NADPH + H+ <=> dTDP-4-oxo-2,6-dideoxy-D-glucose + NADP+ (R05526, EC 1.1.1.384). Catalysed by dTDP-3,4-didehydro-2,6-dideoxy-alpha-D-glucose 3-reductase: IHE65_08930.
3. dTDP-4-oxo-2,6-dideoxy-D-glucose => dTDP-4-oxo-2,3,6-trideoxy-D-glucose. dTDP-4-oxo-2,6-dideoxy-D-glucose + Reduced ferredoxin + H+ <=> dTDP-4-oxo-2,3,6-trideoxy-D-glucose + H2O + Oxidized ferredoxin (R08930, EC 4.2.1.164). Catalysed by dTDP-4-dehydro-2,6-dideoxy-D-glucose 3-dehydratase: rfbH (IHE65_08915).
4. dTDP-4-oxo-2,3,6-trideoxy-D-glucose => dTDP-4-amino-2,3,4,6-tetradeoxy-D-glucose. dTDP-4-oxo-2,3,6-trideoxy-D-glucose + L-Glutamate <=> dTDP-4-amino-2,3,4,6-tetradeoxy-D-glucose + 2-Oxoglutarate (R08931, EC 2.6.1.110). Catalysed by dTDP-4-dehydro-2,3,6-trideoxy-D-glucose 4-aminotransferase: IHE65_08895.
5. dTDP-4-amino-2,3,4,6-tetradeoxy-D-glucose => dTDP-D-forosamine. Reaction R08932. No gene is listed for this step.

Reaction sequence 4 (genes listed for only part of it)
1. D-Glucose 1-phosphate => dTDP-glucose. dTTP + D-Glucose 1-phosphate <=> Diphosphate + dTDP-glucose (R02328, EC 2.7.7.24). Catalysed by glucose-1-phosphate thymidylyltransferase: rfbA (IHE65_08880).
2. dTDP-glucose => dTDP-4-oxo-6-deoxy-D-glucose. dTDP-glucose <=> dTDP-4-oxo-6-deoxy-D-glucose + H2O (R06513, EC 4.2.1.46). Catalysed by dTDP-glucose 4,6-dehydratase: rfbB (IHE65_08885).
3. dTDP-4-oxo-6-deoxy-D-glucose => dTDP-4-dehydro-beta-L-rhamnose. Reaction R06514. No gene is listed for this step.
4. dTDP-4-dehydro-beta-L-rhamnose => dTDP-L-rhamnose. dTDP-L-rhamnose + NADP+ <=> dTDP-4-dehydro-beta-L-rhamnose + NADPH + H+ (R02777, EC 1.1.1.133). Catalysed by dTDP-4-dehydrorhamnose reductase: IHE65_38720.

Further reactions
* dTDP-3-amino-3,4,6-trideoxy-D-glucose => dTDP-D-desosamine. dTDP-3-amino-3,4,6-trideoxy-D-glucose + 2 S-Adenosyl-L-methionine <=> dTDP-D-desosamine + 2 S-Adenosyl-L-homocysteine (R06427, EC 2.1.1.234). Catalysed by dTDP-3-amino-3,4,6-trideoxy-alpha-D-glucopyranose N,N-dimethyltransferase: IHE65_08900.
* dTDP-4-oxo-2-deoxy-alpha-D-pentos-2-ene => dTDP-4-oxo-2-deoxy-beta-L-xylose. dTDP-4-oxo-2-deoxy-alpha-D-pentos-2-ene + NADPH + H+ <=> dTDP-4-oxo-2-deoxy-beta-L-xylose + NADP+ (R11474, EC 1.1.1.-). Catalysed by NDP-hexose C3-ketoreductase / dTDP-4-oxo-2-deoxy-alpha-D-pentos-2-ene 2,3-reductase: IHE65_08955.
* dTDP-6-deoxy-beta-L-talose <=> dTDP-L-rhamnose (R10279, EC 5.1.3.25). Catalysed by dTDP-L-rhamnose 4-epimerase: IHE65_20665.

This pathway is Polyketide sugar unit biosynthesis - Streptomyces caniscabiei.
KEGG pathway scae00523
Class: Metabolism > Metabolism of terpenoids and polyketides

Modules complete in this genome
* dTDP-D-mycaminose biosynthesis (M00796)
* dTDP-L-mycarose biosynthesis (M00798)
